Organism: Liquorilactobacillus capillatus DSM 19910. Proteins placed by automatic annotation (unreviewed entries).

Member. Genes: gtfA (FC81_GL001598, A0A0R1M632)
  L-seryl-[protein] + UDP-N-acetyl-alpha-D-glucosamine = 3-O-[N-acetyl-alpha-D-glucosaminyl]-L-seryl-[protein] + UDP + H(+) [RHEA:59872]
Other members. Genes: gtf3 (FC81_GL001604, A0A0R1M8F6), gtfB (FC81_GL001597, A0A0R1MAL0)

Pathway: protein glycosylation (protein modification) in Liquorilactobacillus capillatus DSM 19910.
